One subsystem of Gut microbiome atlas model msp_0088, a genome-scale metabolic model of Butyricimonas sp. Marseille-P3923 (metagenomic species pangenome msp_0088): 5 reactions.
The model file names no subsystems; reactions are grouped by the subsystem or pathway that their identifiers have in BiGG, VMH, KEGG or MetaCyc, so a group may be only a fragment of its pathway.

1. 2,5-dioxopentanoate:NADP+ 5-oxidoreductase, EC 1.2.1.26
   H2O + NADP + 2,5-Dioxopentanoate -> NADPH + 2-Oxoglutarate + 2 H+  (cytosol)

2. UDPglucose:NAD+ oxidoreductase, EC 1.1.1.22
   H2O + 2 NAD + UDP-glucose -> 2 NADH + 3 H+ + UDPglucuronate  (cytosol)

3. D-xylose:NADP+ 1-oxidoreductase, EC 1.1.1.179
   NADP + Xylose <-> NADPH + H+ + D-Xylonolactone  (cytosol)

4. Xylitol:NADP+ 4-oxidoreductase (L-xylulose-forming), EC 1.1.1.10
   NADPH + H+ + L-Lyxulose -> NADP + Xylitol  (cytosol)

5. L-ribulose-5-phosphate 4-epimerase, EC 5.1.3.4
   L-ribulose-5-phosphate <-> D-Xylulose5-phosphate  (cytosol)

Subsystem: Pentose and glucuronate interconversions